MapMan bin: Photosynthesis > photophosphorylation > photosystem II > photosynthetic acclimation > thylakoid grana stacking
Species: Marchantia polymorpha
Database: MapMan bin assignment (MapMan store resource 538)
Identifier: 1.1.1.5.4
Parent bin: Photosynthesis > photophosphorylation > photosystem II > photosynthetic acclimation
Child terms with annotated genes: Photosynthesis > photophosphorylation > photosystem II > photosynthetic acclimation > thylakoid grana stacking > regulatory factor (RIQ) (2); Photosynthesis > photophosphorylation > photosystem II > photosynthetic acclimation > thylakoid grana stacking > regulatory factor (CURT) (3)

Photosynthesis > photophosphorylation > photosystem II > photosynthetic acclimation > thylakoid grana stacking > regulatory factor (RIQ) (2):
- mapoly0105s0011
- mapoly0107s0029

Photosynthesis > photophosphorylation > photosystem II > photosynthetic acclimation > thylakoid grana stacking > regulatory factor (CURT) (3):
mapoly0002s0304, mapoly0091s0069, mapoly0091s0076
